beta-Alanine metabolism - Acanthaster planci (crown-of-thorns starfish)
KEGG pathway aplc00410
Organism: Acanthaster planci (crown-of-thorns starfish) (Eukaryotes > Animals > other Deuterostomes > Echinoderms)
Genes are placed on KEGG's reference pathway by orthology. The organism may not use every step.
Class: Metabolism > Metabolism of other amino acids

[Pyrimidine degradation, uracil => beta-alanine, thymine => 3-aminoisobutanoate (module M00046, complete in this genome)]
1) Uracil <=> 5,6-Dihydrouracil. 5,6-Dihydrouracil + NADP+ <=> Uracil + NADPH + H+ (R00978, EC 1.3.1.2). Catalysed by dihydropyrimidine dehydrogenase (NADP+): dpyd (110980146).
2) 5,6-Dihydrouracil <=> 3-Ureidopropionate. 5,6-Dihydrouracil + H2O <=> 3-Ureidopropionate (R02269, EC 3.5.2.2). Catalysed by dihydropyrimidinase: 110981115.
3) 3-Ureidopropionate <=> beta-Alanine. 3-Ureidopropionate + H2O <=> beta-Alanine + CO2 + Ammonia (R00905, EC 3.5.1.6). Catalysed by beta-ureidopropionase: upb1 (110976615).
4) New starting compound: Thymine => (R)-5,6-Dihydrothymine. (R)-5,6-Dihydrothymine + NADP+ <=> Thymine + NADPH + H+ (R01415, EC 1.3.1.2). Catalysed by dihydropyrimidine dehydrogenase (NADP+): dpyd.
5) (R)-5,6-Dihydrothymine => (R)-3-Ureidoisobutyrate. (R)-5,6-Dihydrothymine + H2O <=> (R)-3-Ureidoisobutyrate (R03055, EC 3.5.2.2). Catalysed by dihydropyrimidinase: 110981115.
6) (R)-3-Ureidoisobutyrate => (R)-3-Amino-2-methylpropanoate. (R)-3-Ureidoisobutyrate + H2O <=> (R)-3-Amino-2-methylpropanoate + CO2 + Ammonia (R04666, EC 3.5.1.6). Catalysed by beta-ureidopropionase: upb1.

[Malonate semialdehyde pathway, propanoyl-CoA => acetyl-CoA (module M00013, partly present)]
1) Propanoyl-CoA <=> Propenoyl-CoA. Electron-transferring flavoprotein + Propanoyl-CoA <=> Reduced electron-transferring flavoprotein + Propenoyl-CoA (R04432, EC 1.3.8.1). Catalysed by butyryl-CoA dehydrogenase: acads (110980734). Alternatively: Propanoyl-CoA + Oxygen <=> Propenoyl-CoA + Hydrogen peroxide (R12356, EC 1.3.3.6). Catalysed by acyl-CoA oxidase: acox1 (110978212), 110984845, 110984875.
2) Propenoyl-CoA <=> 3-Hydroxypropionyl-CoA. 3-Hydroxypropionyl-CoA <=> Propenoyl-CoA + H2O (R03045, EC 4.2.1.17). Catalysed by enoyl-CoA hydratase: echs1 (110986119); enoyl-CoA hydratase / 3-hydroxyacyl-CoA dehydrogenase / 3,2-trans-enoyl-CoA isomerase: 110973407; enoyl-CoA hydratase / long-chain 3-hydroxyacyl-CoA dehydrogenase: hadha (110978691).
3) 3-Hydroxypropionyl-CoA <=> 3-Hydroxypropanoate. 3-Hydroxypropanoate + CoA <=> 3-Hydroxypropionyl-CoA + H2O (R03158, EC 3.1.2.4). Catalysed by 3-hydroxyisobutyryl-CoA hydrolase: hibch (110977383).
4) 3-Hydroxypropanoate <=> 3-Oxopropanoate. Reaction R01608. No gene is listed for this step.
5) 3-Oxopropanoate => Acetyl-CoA. 3-Oxopropanoate + CoA + NAD+ <=> Acetyl-CoA + CO2 + NADH + H+ (R00705, EC 1.2.1.18, 1.2.1.27). Catalysed by malonate-semialdehyde dehydrogenase (acetylating) / methylmalonate-semialdehyde dehydrogenase: aldh6a1 (110980613). Alternatively: 3-Oxopropanoate + CoA + NADP+ <=> Acetyl-CoA + CO2 + NADPH + H+ (R00706, EC 1.2.1.18). Catalysed by malonate-semialdehyde dehydrogenase (acetylating) / methylmalonate-semialdehyde dehydrogenase: aldh6a1.

[Further reactions]
  beta-Alanine <=> 3-Oxopropanoate. beta-Alanine + 2-Oxoglutarate <=> 3-Oxopropanoate + L-Glutamate (R00908, EC 2.6.1.19). Catalysed by 4-aminobutyrate aminotransferase / (S)-3-amino-2-methylpropionate transaminase: 110980268, 110980372, 110981991.
  Carnosine => beta-Alanine + L-Histidine. Carnosine + H2O <=> beta-Alanine + L-Histidine (R01166, EC 3.4.13.18). Catalysed by cytosolic nonspecific dipeptidase: 110975407, 110975526.
  L-Aspartate => beta-Alanine. L-Aspartate <=> beta-Alanine + CO2 (R00489, EC 4.1.1.11, 4.1.1.15). Catalysed by glutamate decarboxylase: 110977380; sulfinoalanine decarboxylase / aspartate 1-decarboxylase: 110974867.
  Malonyl-CoA => Acetyl-CoA. Malonyl-CoA <=> Acetyl-CoA + CO2 (R00233, EC 4.1.1.9). Catalysed by malonyl-CoA decarboxylase: 110974399.
  Spermine => Spermidine + 3-Aminopropanal. Spermine + Oxygen + H2O <=> Spermidine + 3-Aminopropanal + Hydrogen peroxide (R09076, EC 1.5.3.16). Catalysed by spermine oxidase: 110986019; polyamine oxidase: 110973265, 110976671, 110981350, 110988092, 110990939.
  3-Aminopropanal => beta-Alanine. 3-Aminopropanal + NAD+ + H2O <=> beta-Alanine + NADH + H+ (R00904, EC 1.2.1.3). Catalysed by aldehyde dehydrogenase (NAD+): 110980365, 110987489, 110991022, aldh16a1 (110991213); aldehyde dehydrogenase family 9 member A1: LOC110988120 (110988120); aldehyde dehydrogenase family 7 member A1: aldh7a1 (110981183).
  Spermidine => 1,3-Diaminopropane + 4-Aminobutyraldehyde. Spermidine + Oxygen + H2O <=> 1,3-Diaminopropane + 4-Aminobutyraldehyde + Hydrogen peroxide (R01914, EC 1.5.3.14). Catalysed by polyamine oxidase: 110973265, 110976671, 110981350, 110988092, 110990939.
  4-Aminobutyraldehyde => 4-Aminobutanoate. 4-Aminobutyraldehyde + NAD+ + H2O <=> 4-Aminobutanoate + NADH + H+ (R02549, EC 1.2.1.3). Catalysed by aldehyde dehydrogenase (NAD+): 110980365, 110987489, 110991022, aldh16a1; aldehyde dehydrogenase family 9 member A1: LOC110988120; aldehyde dehydrogenase family 7 member A1: aldh7a1.

[Modules complete in this genome]
  Pyrimidine degradation, uracil => beta-alanine, thymine => 3-aminoisobutanoate (M00046)
